Organism: Chryseobacterium rhizoplanae. Proteins placed by automatic annotation (unreviewed entries).

Sub-pathway: IMP from 5-formamido-1-(5-phospho-D-ribosyl)imidazole-4-carboxamide
Step 1 of 1: IMP cyclohydrolase (EC 3.5.4.10); phosphoribosylaminoimidazolecarboxamide formyltransferase (EC 2.1.2.3). Genes: purH (SAMN06265171_101157, A0A521AIH8)
  IMP + H2O = 5-formamido-1-(5-phospho-D-ribosyl)imidazole-4-carboxamide [RHEA:18445]
  (6R)-10-formyltetrahydrofolate + 5-amino-1-(5-phospho-beta-D-ribosyl)imidazole-4-carboxamide = 5-formamido-1-(5-phospho-D-ribosyl)imidazole-4-carboxamide + (6S)-5,6,7,8-tetrahydrofolate [RHEA:22192]

Sub-pathway: N(1)-(5-phospho-D-ribosyl)glycinamide from 5-phospho-alpha-D-ribose 1-diphosphate
Step 1 of 2: amidophosphoribosyltransferase (EC 2.4.2.14). Genes: purF (SAMN06265171_101908, A0A521BCQ5)
  5-phospho-beta-D-ribosylamine + L-glutamate + diphosphate = 5-phospho-alpha-D-ribose 1-diphosphate + L-glutamine + H2O [RHEA:14905]
Step 2 of 2: phosphoribosylamine--glycine ligase (EC 6.3.4.13). Genes: purD (SAMN06265171_101158, A0A521AIB2)
  5-phospho-beta-D-ribosylamine + glycine + ATP = N(1)-(5-phospho-beta-D-ribosyl)glycinamide + ADP + phosphate + H(+) [RHEA:17453]

Sub-pathway: N(2)-formyl-N(1)-(5-phospho-D-ribosyl)glycinamide from N(1)-(5-phospho-D-ribosyl)glycinamide (10-formyl THF route)
Step 1 of 1: phosphoribosylglycinamide formyltransferase 1 (EC 2.1.2.2). Genes: purN (SAMN06265171_101156, A0A521AI42)
  N(1)-(5-phospho-beta-D-ribosyl)glycinamide + (6R)-10-formyltetrahydrofolate = N(2)-formyl-N(1)-(5-phospho-beta-D-ribosyl)glycinamide + (6S)-5,6,7,8-tetrahydrofolate + H(+) [RHEA:15053]

Sub-pathway: 5-amino-1-(5-phospho-D-ribosyl)imidazole from N(2)-formyl-N(1)-(5-phospho-D-ribosyl)glycinamide
Step 2 of 2: phosphoribosylformylglycinamidine cyclo-ligase (EC 6.3.3.1). Genes: purM (SAMN06265171_101154, A0A521AI44)
  2-formamido-N(1)-(5-O-phospho-beta-D-ribosyl)acetamidine + ATP = 5-amino-1-(5-phospho-beta-D-ribosyl)imidazole + ADP + phosphate + H(+) [RHEA:23032]

Sub-pathway: 5-amino-1-(5-phospho-D-ribosyl)imidazole-4-carboxylate from 5-amino-1-(5-phospho-D-ribosyl)imidazole (N5-CAIR route)
Step 1 of 2: 5-(carboxyamino)imidazole ribonucleotide synthase (EC 6.3.4.18). Genes: purK (SAMN06265171_106172, A0A521DWK9)
  5-amino-1-(5-phospho-beta-D-ribosyl)imidazole + hydrogencarbonate + ATP = 5-carboxyamino-1-(5-phospho-D-ribosyl)imidazole + ADP + phosphate + 2 H(+) [RHEA:19317]
Step 2 of 2: 5-(carboxyamino)imidazole ribonucleotide mutase (EC 5.4.99.18). Genes: purE (SAMN06265171_106176, A0A521DWB1)
  5-carboxyamino-1-(5-phospho-D-ribosyl)imidazole + H(+) = 5-amino-1-(5-phospho-D-ribosyl)imidazole-4-carboxylate [RHEA:13193]

Sub-pathway: 5-amino-1-(5-phospho-D-ribosyl)imidazole-4-carboxamide from 5-amino-1-(5-phospho-D-ribosyl)imidazole-4-carboxylate
Step 1 of 2: phosphoribosylaminoimidazolesuccinocarboxamide synthase (EC 6.3.2.6). Genes: purC (SAMN06265171_101907, A0A521BDP7)
  5-amino-1-(5-phospho-D-ribosyl)imidazole-4-carboxylate + L-aspartate + ATP = (2S)-2-[5-amino-1-(5-phospho-beta-D-ribosyl)imidazole-4-carboxamido]succinate + ADP + phosphate + 2 H(+) [RHEA:22628]
Step 2 of 2: adenylosuccinate lyase (EC 4.3.2.2). Genes: SAMN06265171_1175 (A0A521FK89)
  (2S)-2-[5-amino-1-(5-phospho-beta-D-ribosyl)imidazole-4-carboxamido]succinate = 5-amino-1-(5-phospho-beta-D-ribosyl)imidazole-4-carboxamide + fumarate [RHEA:23920]
  N(6)-(1,2-dicarboxyethyl)-AMP = fumarate + AMP [RHEA:16853]

Pathway: IMP biosynthesis via de novo pathway (purine metabolism) in Chryseobacterium rhizoplanae.
